# Quorum sensing - Erysipelothrix amsterdamensis
KEGG pathway eams02024
Organism: Erysipelothrix amsterdamensis (Prokaryotes > Bacteria > other Bacillota > Erysipelothrix)
Derived from the reference map by orthology, which does not show that the pathway is active here.
Only part of this genome's gene assignments is listed here.
Class: Cellular Processes > Cellular community - prokaryotes

## Genes
  ydcV_1 (ERYAMS_00948): putative spermidine/putrescine transport system permease protein [K02053]
  potB_1 (ERYAMS_00949): putative spermidine/putrescine transport system permease protein [K02054]
  secG (ERYAMS_00123): preprotein translocase subunit SecG [K03075]
